Organism: Marinobacter panjinensis. Proteins placed by automatic annotation (unreviewed entries).

Sub-pathway: CDP-diacylglycerol from sn-glycerol 3-phosphate
Step 1 of 3: glycerol-3-phosphate 1-O-acyltransferase (EC 2.3.1.15). Genes: plsB (FDP08_17445, A0A4U6QU31)
  sn-glycerol 3-phosphate + an acyl-CoA = a 1-acyl-sn-glycero-3-phosphate + CoA [RHEA:15325]
Step 2 of 3: 1-acylglycerol-3-phosphate O-acyltransferase (EC 2.3.1.51). Genes: FDP08_11455 (A0A4U6R4X8)
  a 1-acyl-sn-glycero-3-phosphate + an acyl-CoA = a 1,2-diacyl-sn-glycero-3-phosphate + CoA [RHEA:19709]
Step 3 of 3: phosphatidate cytidylyltransferase (EC 2.7.7.41). Genes: FDP08_18840 (A0A4V6CTB1)
  a 1,2-diacyl-sn-glycero-3-phosphate + CTP + H(+) = a CDP-1,2-diacyl-sn-glycerol + diphosphate [RHEA:16229]

Pathway: CDP-diacylglycerol biosynthesis (phospholipid metabolism) in Marinobacter panjinensis.
